purine nucleotides degradation I (plants)

Organism: Elaeis guineensis
Source: OilpalmCyc enzyme list, placed on PMN pathways by enzyme name (computationally predicted pathway/genome database)

Identifier: PWY-5044
Synonyms: purine nucleotide catabolism (aerobic)
Pathway class: Purine Nucleotide Degradation
Sub-pathways: superpathway of guanosine nucleotides degradation (plants); adenosine nucleotides degradation I
Linked pathways: urate -> urate conversion to allantoin I
Evidence in the reference record: curator inference

Summary (from the reference record of this pathway):
In most plants, purine nucleotides are completely degraded to CO2 and ammonia via the ureides (S)-(+)-allantoin and allantoate. This degradation proceeds via the intermediates xanthine and urate. The initial step of AMP degradation is the conversion of AMP to IMP, which is converted to xanthine in two alternative routes, via xanthosine or hypoxanthine. The initial step of GMP degradation is the conversion of GMP to guanosine, which is also degraded to xanthine in two ways, via guanine or xanthosine. Studies in tea leaves and cultured Catharanthus roseus cells showed that guanosine deaminase activity was much higher than that of guanine deaminase. It indicates the degradation pathway of GMP via xanthosine is likely to be the major route. Xanthine is then converted to urate by xanthine dehydrogenase [PMID 14726515]. The product of this pathway, urate, is converted to to (S)-(+)-allantoin as described in urate degradation to allantoin I. The plant pathway is very similar to that found in mammals. However, mammals do not have the enzyme guanosine deaminase (EC 3.5.4.15) [PMID 14725335] (see purine nucleotides degradation II (aerobic)).

Steps:
[guanosine nucleotides degradation II]
1. GMP + H2O => guanosine + phosphate (EC 3.1.3.5; RXN-7609)
   no enzyme is linked to this step in the database
2. guanosine + H2O => D-ribofuranose + guanine (EC 3.2.2.1; RXN0-366)
   no enzyme is linked to this step in the database
3. H+ + H2O + guanine => xanthine + ammonium (EC 3.5.4.3; GUANINE-DEAMINASE-RXN)
   enzyme: guanine deaminase, encoded by p5.00_sc00148_p0031, p5.00_sc00010_p0008
4. xanthine + NAD+ + H2O <=> urate + NADH + H+ (EC 1.17.1.4; RXN0-901)
   enzyme: xanthine:NAD+ oxidoreductase, encoded by p5.00_sc00137_p0001, p5.00_sc00137_p0002, p5.00_sc00137_p0003
[guanosine nucleotides degradation I]
5. H+ + H2O + guanosine => ammonium + xanthosine (EC 3.5.4.15; GUANOSINE-DEAMINASE-RXN)
   no enzyme is linked to this step in the database
   follows step 1
6. xanthosine + H2O => D-ribofuranose + xanthine (EC 3.2.2.1; RXN0-363)
   no enzyme is linked to this step in the database
[adenosine nucleotides degradation I]
7. H+ + AMP + H2O => IMP + ammonium (EC 3.5.4.17, 3.5.4.6; AMP-DEAMINASE-RXN)
   enzyme: AMP deaminase, encoded by p5.00_sc00121_p0024, p5.00_sc00033_p0041
8. IMP + H2O + NAD+ <=> XMP + NADH + H+ (EC 1.1.1.205; IMP-DEHYDROG-RXN)
   enzyme: inosine 5'-monophosphate dehydrogenase, encoded by p5.00_sc00002_p0086, p5.00_sc00332_p0017
9. XMP + H2O => xanthosine + phosphate (EC 3.1.3.5; XMPXAN-RXN)
   no enzyme is linked to this step in the database
10. IMP + H2O => inosine + phosphate (EC 3.1.3.99, 3.1.3.5; RXN-7607)
   no enzyme is linked to this step in the database
   follows step 7
11. inosine + H2O => D-ribofuranose + hypoxanthine (EC 3.2.2.2; INOSINE-NUCLEOSIDASE-RXN)
   enzyme: inosine nucleosidase, encoded by p5.00_sc07473_p0001, p5.00_sc00212_p0002, p5.00_sc00212_p0003, p5.00_sc00212_p0004, p5.00_sc00034_p0098, p5.00_sc00040_p0045
12. hypoxanthine + NAD+ + H2O => xanthine + NADH + H+ (EC 1.17.1.4; RXN-7682)
   no enzyme is linked to this step in the database

Genes (15): p5.00_sc00148_p0031, p5.00_sc00010_p0008, p5.00_sc00137_p0001, p5.00_sc00137_p0002, p5.00_sc00137_p0003, p5.00_sc00121_p0024, p5.00_sc00033_p0041, p5.00_sc00002_p0086, p5.00_sc00332_p0017, p5.00_sc07473_p0001, p5.00_sc00212_p0002, p5.00_sc00212_p0003, p5.00_sc00212_p0004, p5.00_sc00034_p0098, p5.00_sc00040_p0045
